Enzyme classification > EC_1 oxidoreductases > EC_1.11 oxidoreductase acting on peroxide as acceptor
Dioscorea dumetorum, MapMan bin assignment (PLAZA 5.0)

Identifier: 50.1.11
Parent bin: Enzyme classification > EC_1 oxidoreductases

Genes assigned to this bin (2):
- DDU689G0122
- DDU543G0014
